Organism: Paracoccus alkenifer. Proteins placed by automatic annotation (unreviewed entries).

Sub-pathway: L-cysteine from L-serine
Step 1 of 2: serine O-acetyltransferase (EC 2.3.1.30). Genes: SAMN04488075_0259 (A0A1H6JBL1)
  L-serine + acetyl-CoA = O-acetyl-L-serine + CoA [RHEA:24560]

Pathway: L-cysteine biosynthesis (amino-acid biosynthesis) in Paracoccus alkenifer.
